# Chloroalkane and chloroalkene degradation - Hyphomicrobium denitrificans ATCC 51888
KEGG pathway hdn00625
Organism: Hyphomicrobium denitrificans ATCC 51888 (Prokaryotes > Bacteria > Alphaproteobacteria > Hyphomicrobium)
The steps and any description are KEGG's general ones. This genome's genes are matched to them by orthology.
Class: Metabolism > Xenobiotics biodegradation and metabolism

## Reactions
* Dichloromethane => Formaldehyde. Dichloromethane + H2O <=> Formaldehyde + 2 Hydrochloric acid (R00603, EC 4.5.1.3). Catalysed by dichloromethane dehalogenase: Hden_0711.
* 2-Chloroethanol => Chloroacetaldehyde. 2-Chloroethanol + 2 Ferricytochrome c <=> Chloroacetaldehyde + 2 Ferrocytochrome c + 2 H+ (R05285, EC 1.1.2.8). Catalysed by alcohol dehydrogenase (cytochrome c): Hden_0340, Hden_0783, Hden_0796.
* 2-Chloroethanol => Chloroacetaldehyde. 2-Chloroethanol + 2 Ferricytochrome cL <=> Chloroacetaldehyde + 2 Ferrocytochrome cL + 2 H+ (R09128, EC 1.1.2.7). Catalysed by methanol dehydrogenase (cytochrome c) subunit 1: Hden_1323; methanol dehydrogenase (cytochrome c) subunit 2: Hden_1320.
